Iron-sulfur cluster biosynthesis in Phormidesmis priestleyi ULC007

Class: Cofactor biosynthesis. Proteins placed by automatic annotation (unreviewed entries).

Member: cysteine desulfurase (EC 2.8.1.7). Genes: iscS (C7B65_03630, A0A2T1DMS3)
  (sulfur carrier)-H + L-cysteine = (sulfur carrier)-SH + L-alanine [RHEA:43892]
